A KEGG organism pathway
Organism: Shewanella halotolerans (Prokaryotes > Bacteria > other Gammaproteobacteria > Shewanella)
Derived from the reference map by orthology, which does not show that the pathway is active here.
Only part of this genome's gene assignments is listed here.

[Reactions]
- 5-Carboxy-2-pentenoyl-CoA => (3S)-3-Hydroxyadipyl-CoA. 5-Carboxy-2-pentenoyl-CoA + H2O <=> (3S)-3-Hydroxyadipyl-CoA (R06942, EC 4.2.1.17). Catalysed by 3-hydroxyacyl-CoA dehydrogenase / enoyl-CoA hydratase / 3-hydroxybutyryl-CoA epimerase: fadJ (K0H81_07520); 3-hydroxyacyl-CoA dehydrogenase / enoyl-CoA hydratase / 3-hydroxybutyryl-CoA epimerase / enoyl-CoA isomerase: fadB (K0H81_00090).
- (3S)-3-Hydroxyadipyl-CoA => 3-Oxoadipyl-CoA. (3S)-3-Hydroxyadipyl-CoA + NAD+ <=> 3-Oxoadipyl-CoA + NADH + H+ (R06941, EC 1.1.1.35). Catalysed by 3-hydroxyacyl-CoA dehydrogenase / enoyl-CoA hydratase / 3-hydroxybutyryl-CoA epimerase: fadJ; 3-hydroxyacyl-CoA dehydrogenase / enoyl-CoA hydratase / 3-hydroxybutyryl-CoA epimerase / enoyl-CoA isomerase: fadB.

This pathway is Caprolactam degradation - Shewanella halotolerans.
KEGG pathway shao00930
Class: Metabolism > Xenobiotics biodegradation and metabolism
